Cytoskeleton organisation > actin and tubulin folding > post-CCT Tubulin folding pathway > TFC tubulin folding cofactors > cofactor (TFC-D)
Musa acuminata, MapMan bin assignment (PLAZA 5.0)

Identifier: 20.3.3.1.4
Parent bin: Cytoskeleton organisation > actin and tubulin folding > post-CCT Tubulin folding pathway > TFC tubulin folding cofactors

Genes assigned to this bin (1):
- Ma11_g03560
